Target: Mapk10
Organism: Rattus norvegicus (translated from human by orthology)
Evidence: text mining, prediction, high-throughput screens or automatic expansion of pathway diagrams; not curated as such by hand
Identifier: P49187
Protein name: Mitogen-activated protein kinase 10

Text-mined or predicted regulation:
- Phosphorylation at Thr221 by Prkcz [NCI-PID; PMID 17646398, 18667433]; Rala [NCI-PID; PMID 15538382]; Ralb [NCI-PID; PMID 15538382]; A0A8I5Y5L2 [NCI-PID; PMID 18426980]; Cdc42 [NCI-PID; PMID 18426980]; Lipg [REACH; PMID 29234693]; Tor1a [REACH; PMID 29234691]; Cdk1 [KEA; PMID 17570479]; D4A5V8 [KEA; PMID 17570479]
- Phosphorylation at Tyr223 by Prkcz [NCI-PID; PMID 17646398, 18667433]; Rala [NCI-PID; PMID 15538382]; Ralb [NCI-PID; PMID 15538382]; A0A8I5Y5L2 [NCI-PID; PMID 18426980]; Cdc42 [NCI-PID; PMID 18426980]